S-adenosyl-L-methionine biosynthesis in Mucor ambiguus

Class: Amino-acid biosynthesis. Proteins placed by automatic annotation (unreviewed entries).

Sub-pathway: S-adenosyl-L-methionine from L-methionine
Step 1 of 1: methionine adenosyltransferase (EC 2.5.1.6). Genes: MAM1_0164c07010 (A0A0C9MVI9)
  L-methionine + ATP + H2O = S-adenosyl-L-methionine + phosphate + diphosphate [RHEA:21080]

Not placed at a step:
Other members. Genes: MAM1_0091c04913 (A0A0C9MQ73)
